# mitochondria transport pathway

Organism: Pan paniscus
Source: Rat Genome Database Pathway Ontology annotations
Evidence codes: ISO sequence orthology

The transport of mitochondria to sites of high energy demand, such as neurons and cardiomyocytes. Mitochondrial distribution at synaptic terminals and active growth cones is crucial for the proper function of neurons. Impaired transport and other aspects of mitochondrial dysfunction are involved in the pathology of major neurodegenerative disorders.

Genes annotated directly (33):
- ACTB (actin beta): ISO PMID:15473859
- ACTR10 (actin related protein 10): ISO PMID:15473859
- ACTR1A (actin related protein 1A): ISO PMID:15473859
- CAPZA1 (capping actin protein of muscle Z-line subunit alpha 1): ISO PMID:15473859
- DCTN1 (dynactin subunit 1): ISO PMID:15473859
- DCTN2 (dynactin subunit 2): ISO PMID:15473859
- DCTN3 (dynactin subunit 3): ISO PMID:15473859
- DCTN4 (dynactin subunit 4): ISO PMID:15473859
- DCTN5 (dynactin subunit 5): ISO PMID:15473859
- DCTN6 (dynactin subunit 6): ISO PMID:15473859
- DYNC1H1 (dynein cytoplasmic 1 heavy chain 1): ISO PMID:21936784
- DYNC1I1 (dynein cytoplasmic 1 intermediate chain 1): ISO PMID:21936784
- DYNC1I2 (dynein cytoplasmic 1 intermediate chain 2): ISO PMID:21936784
- DYNC1LI1 (dynein cytoplasmic 1 light intermediate chain 1): ISO PMID:21936784
- DYNC1LI2 (dynein cytoplasmic 1 light intermediate chain 2): ISO PMID:21936784
- DYNLL1 (dynein light chain LC8-type 1): ISO PMID:21936784
- DYNLL2 (dynein light chain LC8-type 2): ISO PMID:21936784
- DYNLRB1 (dynein light chain roadblock-type 1): ISO PMID:21936784
- DYNLRB2 (dynein light chain roadblock-type 2): ISO PMID:21936784
- DYNLT1 (dynein light chain Tctex-type 1): ISO PMID:21936784
- DYNLT3 (dynein light chain Tctex-type 3): ISO PMID:21936784
- FEZ1 (fasciculation and elongation protein zeta 1): ISO PMID:25612908
- KIF1B (kinesin family member 1B): ISO PMID:25612908
- KIF5A (kinesin family member 5A): ISO PMID:25612908
- KIF5B (kinesin family member 5B): ISO PMID:25612908
- KIF5C (kinesin family member 5C): ISO PMID:25612908
- LOC100989340 (E3 SUMO-protein ligase RanBP2): ISO PMID:25612908
- RHOT1 (ras homolog family member T1): ISO PMID:25612908
- RHOT2 (ras homolog family member T2): ISO PMID:25612908
- SNPH (syntaphilin): ISO PMID:25612908
- SYBU (syntabulin): ISO PMID:25612908
- TRAK1 (trafficking kinesin protein 1): ISO PMID:25612908
- TRAK2 (trafficking kinesin protein 2): ISO PMID:25612908

Identifier: PW:0002061
Parent terms: is a transport pathway; part of mitochondria dynamics pathway
